One subsystem of 2653933.3 (emmamglass/ProbioticsAndWomensHealth), a genome-scale metabolic model of Citrobacter telavivensis: 36 reactions and 102 genes.
The model file names no subsystems; reactions are grouped by the subsystem or pathway that their identifiers have in BiGG, VMH, KEGG or MetaCyc, so a group may be only a fragment of its pathway.
The model names genes by KEGG entries, such as cfar:CI104_14295. These are probably homologs, not this organism's own genes.

1. ALCOHOL-DEHYDROG-RXN, EC 1.1.1.1, 1.1.1.71
   Ethanol + NAD <-> NADH + H+ + Acetaldehyde  (cytosol)
   Genes: cfar:CI104_14295 or cama:F384_13550 or evi:Echvi_3219 or cama:F384_19420 or cama:F384_04835 or kpn:KPN_pKPN5p08231 or trb:HB776_05105 or hya:HY04AAS1_1631 or cama:F384_07555 or cama:F384_21185 or toc:Toce_0214

2. Aldehyde Dehydrogenase, Putative / Antiquitin, Putative, EC 1.2.1.3, 1.2.1.4, 1.2.1.5
   H2O + NADP + Acetaldehyde <-> NADPH + Acetate + 2 H+  (cytosol)
   Genes: cama:F384_19415

3. Acetyl-Coa Synthetase, EC 6.2.1.1
   ATP + CoA + Acetate -> PPi + AMP + Acetyl-CoA + H+  (cytosol)
   Genes: tts:Ththe16_1264 or cama:F384_22715 or hyb:Q5W_03760

4. pyruvate synthase, EC 1.2.7.-, 1.2.7.1
   CoA + Pyruvate + 2 Oxidizedferredoxin <-> CO2 + Acetyl-CoA + H+ + 2 Reducedferredoxin  (cytosol)
   Genes: cama:F384_07670

5. DIHYDLIPACETRANS-RXN, EC 2.3.1.12
   Dihydrolipoamide + Acetyl-CoA <-> S-Acetyldihydrolipoamide + CoA  (cytosol)
   Genes: caf:AL524_21885

6. 2-(alpha-Hydroxyethyl)thiamine diphosphate:lipoamide, EC 1.2.4.1
   Lipoamide + 2-Hydroxyethyl-ThPP <-> TPP + S-Acetyldihydrolipoamide  (cytosol)
   Genes: cama:F384_00575

7. pyruvate dehydrogenase E1 component alpha subunit, EC 1.2.4.1, 2.2.1.6, 4.1.1.1
   Pyruvate + TPP + H+ -> CO2 + 2-Hydroxyethyl-ThPP  (cytosol)
   Genes: cama:F384_20070 or cama:F384_20485 or caf:AL524_02870 or cir:C2U53_04490 or rub:GBA63_11955 or caf:AL524_22065 or cama:F384_00575 or msa:Mycsm_04004 or cfar:CI104_25015

8. Acetate--Coa Ligase (Adp-Forming), EC 6.2.1.13
   ATP + CoA + Acetate <-> ADP + Phosphate + Acetyl-CoA  (cytosol)
   Genes: tag:Tagg_0726

9. Protein-N(pai)-phosphohistidine:sugar N(pai)-phosphotransferase, EC 2.7.1.69
   Ursin + Protein N-pros-phosphohistidine <-> Arbutin-6P + Protein histidine  (cytosol)
   Genes: cama:F384_14765 or sty:STY2670

10. Arbutin 6-phosphate glucohydrolase, EC 3.2.1.86
   Arbutin-6P + H2O <-> Quinol + beta-D-Glucose 6-phosphate  (cytosol)
   Genes: cama:F384_14770 or cama:F384_05980 or cfar:CI104_21055 or cama:F384_20000 or sof:NCTC11214_02786 or cama:F384_19855 or cama:F384_13750

11. Salicin 6-phosphate glucohydrolase, EC 3.2.1.86
   Salicin-6P + H2O <-> Saligenin + beta-D-Glucose 6-phosphate  (cytosol)
   Genes: cama:F384_14770 or cama:F384_05980 or cfar:CI104_21055 or cama:F384_20000 or sof:NCTC11214_02786 or cama:F384_19855 or cama:F384_13750

12. Glucose-6-Phosphate Isomerase, EC 5.1.3.15, 5.3.1.9
   D-glucose-6-phosphate <-> beta-D-Glucose 6-phosphate  (cytosol)
   Genes: spn:SP_2070 or cama:F384_00130 or vei:Veis_4222 or stek:AXG53_18125 or cama:F384_00125 or splb:SFPGR_17730 or cama:F384_22220 or cfar:CI104_21470 or cama:F384_05760

13. Glucose-6-Phosphate Isomerase, EC 5.3.1.9
   beta-D-Glucose 6-phosphate <-> D-fructose-6-phosphate  (cytosol)
   Genes: spn:SP_2070 or cama:F384_00130 or vei:Veis_4222 or cama:F384_00125 or cama:F384_22220

14. Glucokinase, EC 2.7.1.1, 2.7.1.2
   ATP + beta-D-Glucose <-> ADP + H+ + beta-D-Glucose 6-phosphate  (cytosol)
   Genes: caf:AL524_10175 or myl:C3E77_01360 or jal:BZG29_12375 or rdp:RD2015_3675 or jag:GJA_2998 or hhl:Halha_2127 or mlo:mlr3412 or chy:CHY_0270 or mfla:GO485_10425 or rca:Rcas_2754 or caba:SBC2_11180

15. Protein-N(pai)-phosphohistidine:sugar N(pai)-phosphotransferase, EC 2.7.1.69
   Salicin + Protein N-pros-phosphohistidine <-> Salicin-6P + Protein histidine  (cytosol)
   Genes: cama:F384_14765 or sty:STY2670

16. Protein-N(pai)-phosphohistidine:sugar N(pai)-phosphotransferase, EC 2.7.1.69
   Protein N-pros-phosphohistidine + ALPHA-D-GLUCOSE <-> 6-O-phosphonato-alpha-D-glucopyranose + Protein histidine  (cytosol)
   Genes: sty:STY2670 or cama:F384_02295 or cfq:C2U38_10575 or cama:F384_05460 or cfar:CI104_12555

17. RXN-6182, EC 5.3.1.9
   6-O-phosphonato-alpha-D-glucopyranose <-> 6-O-phosphonato-beta-D-fructofuranose  (cytosol)
   Genes: spn:SP_2070 or cama:F384_00130 or vei:Veis_4222 or cama:F384_00125 or cama:F384_22220

18. 6-phosphofructokinase, EC 2.7.1.11
   ATP + 6-O-phosphonato-beta-D-fructofuranose <-> 1,6-di-O-phosphonato-beta-D-fructofuranose + ADP + H+  (cytosol)
   Genes: cama:F384_06030 or senb:BN855_33350 or cama:F384_21125 or spt:SPA3123 or cama:F384_21490

19. 1,6-Diphosphofructose aldolase, EC 4.1.2.13
   1,6-di-O-phosphonato-beta-D-fructofuranose <-> Glycerone-phosphate + Glyceraldehyde3-phosphate  (cytosol)
   Genes: cbra:A6J81_21440 or cfar:CI104_24350 or cfar:CI104_16645 or cama:F384_01710 or dov:DSCO28_33870 or cmiu:B1H56_08575

20. Triosephosphate Isomerase, EC 5.3.1.1
   Glyceraldehyde3-phosphate <-> Glycerone-phosphate  (cytosol)
   Genes: cama:F384_21535

21. 3-phosphoglyceraldehyde dehydrogenase, EC 1.2.1.12, 1.2.1.59
   NAD + Phosphate + Glyceraldehyde3-phosphate <-> NADH + H+ + 1,3-Bisphospho-D-glycerate  (cytosol)
   Genes: caf:AL524_14670 or cir:C2U53_23580 or cfar:CI104_11625

22. 3-PGK, EC 2.7.2.3
   3-Phosphoglycerate + ATP <-> 1,3-Bisphospho-D-glycerate + ADP  (cytosol)
   Genes: spn:SP_0499 or dsd:GD606_04755 or cama:F384_25975

23. D-fructose 1,6-diphosphatase, EC 3.1.3.11
   H2O + 1,6-di-O-phosphonato-beta-D-fructofuranose <-> Phosphate + 6-O-phosphonato-beta-D-fructofuranose  (cytosol)
   Genes: cfar:CI104_04295 or cama:F384_24350 or cama:F384_21555

24. ATP:alpha-D-glucose 6-phosphotransferase, EC 2.7.1.1, 2.7.1.2
   ATP + ALPHA-D-GLUCOSE <-> ADP + H+ + 6-O-phosphonato-alpha-D-glucopyranose  (cytosol)
   Genes: caf:AL524_10175 or myl:C3E77_01360 or jal:BZG29_12375 or rdp:RD2015_3675 or jag:GJA_2998 or hhl:Halha_2127 or mlo:mlr3412 or chy:CHY_0270 or mfla:GO485_10425 or rca:Rcas_2754 or caba:SBC2_11180

25. Alpha-D-Glucose-1-Phosphate Phosphohydrolase, EC 3.1.3.10
   H2O + Glucose-1-phosphate -> Phosphate + ALPHA-D-GLUCOSE  (cytosol)
   Genes: cir:C2U53_10600 or cama:F384_05050

26. Aldose 1-epimerase, EC 5.1.3.3
   D-Glucose <-> beta-D-Glucose  (cytosol)
   Genes: cama:F384_13975 or bpx:BUPH_02521 or cfar:CI104_24490 or cama:F384_03420

27. 2-Phospho-D-glycerate 2,3-phosphomutase, EC 5.4.2.1, 5.4.2.11, 5.4.2.12
   3-Phosphoglycerate <-> 2-Phospho-D-glycerate  (cytosol)
   Genes: cama:F384_26060 or cfar:CI104_00640 or cama:F384_03415 or mpar:F7D14_06415

28. 14-3-2-protein, EC 4.2.1.11
   2-Phospho-D-glycerate <-> H2O + Phosphoenolpyruvate  (cytosol)
   Genes: pfla:Pflav_081640 or cfar:CI104_20035

29. ATP:pyruvate 2-O-phosphotransferase, EC 2.7.1.40
   ADP + Phosphoenolpyruvate + H+ <-> ATP + Pyruvate  (cytosol)
   Genes: cfar:CI104_12170 or cfar:CI104_15330

30. (S)-Lactate:NAD+ oxidoreductase, EC 1.1.1.27
   NAD + L-Lactate <-> NADH + Pyruvate + H+  (cytosol)
   Genes: kpr:KPR_2530

31. ATP:oxaloacetate carboxy-lyase (transphosphorylating), EC 4.1.1.49
   ATP + Oxaloacetate <-> ADP + CO2 + Phosphoenolpyruvate  (cytosol)
   Genes: caf:AL524_01130

32. Gtp:Oxaloacetate Carboxy-Lyase (Adding Gtp;Phosphoenolpyruvate-Forming), EC 4.1.1.32
   Oxaloacetate + GTP <-> CO2 + GDP + Phosphoenolpyruvate  (cytosol)
   Genes: tbz:BK011_03200

33. Ethanol:Cytochrome C Oxidoreductase, EC 1.1.2.8
   Pyrroloquinoline-quinone + Ethanol -> Acetaldehyde + PQQH2  (cytosol)
   Genes: sus:Acid_3122

34. Enzyme N6-(Dihydrolipoyl)Lysine:Nad+ Oxidoreductase; Dihydrolipoyl Dehydrogenase, EC 1.8.1.4
   NAD + Dihydrolipoamide-E <-> Enzyme N6-(lipoyl)lysine + NADH + H+  (cytosol)
   Genes: cama:F384_00585

35. Phosphoglucomutase, EC 5.4.2.2, 5.4.2.5
   Glucose-1-phosphate <-> D-glucose-6-phosphate  (cytosol)
   Genes: stur:STURON_00823 or caf:AL524_19235

36. Itp:Oxaloacetate Carboxy-Lyase (Adding Itp; Phosphoenolpyruvate-Forming), EC 4.1.1.32
   Oxaloacetate + ITP -> CO2 + Phosphoenolpyruvate + IDP  (cytosol)
   Genes: tbz:BK011_03200

Subsystem: Glycolysis / Gluconeogenesis